EMBL GEMs Kribbia dieselivorans NBRC 106261: Glycolysis / Gluconeogenesis
Organism: Kribbia dieselivorans NBRC 106261
23 reactions and 31 genes.
The model file names no subsystems; reactions are grouped by the subsystem or pathway that their identifiers have in BiGG, VMH, KEGG or MetaCyc, so a group may be only a fragment of its pathway.

1. Alcohol dehydrogenase (ethanol, NADP) (ALCD2y), EC 1.1.1.1, 1.1.1.184, 1.1.1.2
   Ethanol + Nicotinamide adenine dinucleotide phosphate <=> Acetaldehyde + H+ + Nicotinamide adenine dinucleotide phosphate - reduced  (cytosol)
   Genes: WP_068395714.1 or WP_068397612.1

2. Enolase (ENO), EC 4.2.1.11
   D-Glycerate 2-phosphate <=> H2O + Phosphoenolpyruvate  (cytosol)
   Genes: WP_068401143.1

3. Pyruvate kinase (PYK), EC 2.7.1.40
   ADP + H+ + Phosphoenolpyruvate => ATP + Pyruvate  (cytosol)
   Genes: WP_068399956.1 or WP_068401048.1

4. L-lactate dehydrogenase (LDH_L), EC 1.1.1.27
   L-Lactate + Nicotinamide adenine dinucleotide <=> H+ + Nicotinamide adenine dinucleotide - reduced + Pyruvate  (cytosol)
   Genes: WP_068398870.1

5. Pyruvate dehydrogenase (PDH), EC 2.3.1.12
   Coenzyme A + Nicotinamide adenine dinucleotide + Pyruvate => Acetyl-CoA + CO2 + Nicotinamide adenine dinucleotide - reduced  (cytosol)
   Genes: WP_068396565.1 and WP_068397879.1 and WP_083542466.1

6. Pyruvate-ferredoxin oxidoreductase (POR_syn), EC 1.2.7.1, 1.2.7.11
   Coenzyme A + Pyruvate + 2 Oxidized ferredoxin => Acetyl-CoA + CO2 + H+ + 2 Reduced ferredoxin  (cytosol)
   Genes: WP_068396863.1

7. Phosphoenolpyruvate synthase (PPS), EC 2.7.9.2
   ATP + H2O + Pyruvate => AMP + 2 H+ + Phosphoenolpyruvate + Phosphate  (cytosol)
   Genes: WP_068395803.1

8. Glycine-cleavage complex (GCCc), EC 1.8.1.4
   Nicotinamide adenine dinucleotide + Dihydrolipolprotein => H+ + Nicotinamide adenine dinucleotide - reduced + Lipoylprotein  (cytosol)

9. Hexokinase (D-glucose:ATP) (HEX1), EC 2.7.1.2
   ATP + D-Glucose => ADP + D-Glucose 6-phosphate + H+  (cytosol)
   Genes: WP_068398694.1 or WP_068398698.1

10. Glucose-6-phosphate isomerase (PGI), EC 5.3.1.9
   D-Glucose 6-phosphate <=> D-Fructose 6-phosphate  (cytosol)
   Genes: WP_068398133.1

11. Phosphofructokinase (PFK), EC 2.7.1.11
   ATP + D-Fructose 6-phosphate => ADP + D-Fructose 1,6-bisphosphate + H+  (cytosol)
   Genes: WP_068400247.1 or WP_068402378.1

12. Fructose-bisphosphate aldolase (FBA), EC 4.1.2.13
   D-Fructose 1,6-bisphosphate <=> Dihydroxyacetone phosphate + Glyceraldehyde 3-phosphate  (cytosol)
   Genes: WP_068399732.1

13. Triose-phosphate isomerase (TPI), EC 5.3.1.1
   Dihydroxyacetone phosphate <=> Glyceraldehyde 3-phosphate  (cytosol)
   Genes: WP_068398046.1 or WP_068398049.1

14. Glyceraldehyde-3-phosphate dehydrogenase (GAPD), EC 1.2.1.59
   Glyceraldehyde 3-phosphate + Nicotinamide adenine dinucleotide + Phosphate <=> 3-Phospho-D-glyceroyl phosphate + H+ + Nicotinamide adenine dinucleotide - reduced  (cytosol)
   Genes: WP_068398051.1

15. Phosphoglycerate kinase (PGK), EC 2.7.2.3
   3-Phospho-D-glycerate + ATP <=> 3-Phospho-D-glyceroyl phosphate + ADP  (cytosol)
   Genes: WP_068398049.1

16. Fructose-bisphosphatase (FBP), EC 3.1.3.11
   D-Fructose 1,6-bisphosphate + H2O => D-Fructose 6-phosphate + Phosphate  (cytosol)
   Genes: WP_068400808.1

17. PEPCK re (PEPCK_re), EC 4.1.1.32
   GTP + Oxaloacetate => CO2 + GDP + Phosphoenolpyruvate  (cytosol)
   Genes: WP_068399234.1

18. Phosphoglycerate mutase (PGM), EC 5.4.2.12
   D-Glycerate 2-phosphate <=> 3-Phospho-D-glycerate  (cytosol)
   Genes: WP_068396402.1 or WP_068396744.1 or WP_068397393.1 or WP_068401502.1 or WP_083542372.1

19. 1,4-alpha-glucan branching enzyme (glycogen -> bglycogen) (GLBRAN2), EC 2.4.1.18
   Glycogen => Branching glycogen  (cytosol)

20. Glycogen debranching enzyme (bglycogen -> glycogen) (GLDBRAN2), EC 2.4.1.18
   Branching glycogen => Glycogen  (cytosol)
   Genes: WP_083542114.1

21. Glycogen phosphorylase (GLCP)
   Glycogen + Phosphate => D-Glucose 1-phosphate  (cytosol)
   Genes: WP_068397324.1

22. Glucose-1-phosphate adenylyltransferase (GLGC), EC 2.7.7.27
   ATP + D-Glucose 1-phosphate + H+ => ADPglucose + Diphosphate  (cytosol)
   Genes: WP_068398108.1

23. Glycogen synthase (ADPGlc) (GLCS1), EC 2.4.1.21
   ADPglucose => ADP + Glycogen + H+  (cytosol)
   Genes: WP_068397004.1